Nucleotide metabolism > purines > catabolism > guanosine deaminase (GSDA)
Dioscorea dumetorum, MapMan bin assignment (PLAZA 5.0)

Identifier: 6.1.5.2
Parent bin: Nucleotide metabolism > purines > catabolism

Genes assigned to this bin (1):
- DDU526G0082
